Organism: Brachypodium stacei
Source: PlantRegMap
Method: promoter scan with the factor's binding motif, no further support

Genes with the motif in their promoter (617):
Brast01G013800 Brast01G016600 Brast01G018100 Brast01G022200 Brast01G032100 Brast01G036800 Brast01G044900 Brast01G049900 Brast01G055300 Brast01G061500 Brast01G069100 Brast01G073500 Brast01G079000 Brast01G082300 Brast01G090200 Brast01G105700 Brast01G109300 Brast01G123000 Brast01G136100 Brast01G138400 Brast01G139900 Brast01G143400 Brast01G144700 Brast01G184600 Brast01G187200
Brast01G195000 Brast01G197400 Brast01G199300 Brast01G207300 Brast01G211600 Brast01G212900 Brast01G219200 Brast01G232400 Brast01G238800 Brast01G240500 Brast01G256800 Brast01G265600 Brast01G270400 Brast01G275900 Brast01G293100 Brast01G301300 Brast01G304000 Brast01G310900 Brast01G322300 Brast01G322600 Brast01G329700 Brast01G331100 Brast01G333400 Brast01G341300 Brast01G343400
Brast01G343900 Brast01G347500 Brast01G351900 Brast01G354000 Brast01G355900 Brast01G369900 Brast01G370400 Brast01G373100 Brast01G378000 Brast01G382600 Brast01G388300 Brast01G395300 Brast01G400600 Brast01G400800 Brast01G405100 Brast01G406500 Brast01G409900 Brast01G414800 Brast02G000800 Brast02G002200 Brast02G002300 Brast02G002400 Brast02G007400 Brast02G008300 Brast02G012800
Brast02G013500 Brast02G015400 Brast02G025900 Brast02G026000 Brast02G028200 Brast02G028500 Brast02G028600 Brast02G028900 Brast02G031600 Brast02G033800 Brast02G038400 Brast02G044500 Brast02G045300 Brast02G047700 Brast02G049600 Brast02G050800 Brast02G052300 Brast02G054700 Brast02G070300 Brast02G073600 Brast02G075300 Brast02G085100 Brast02G103300 Brast02G108300 Brast02G110900
Brast02G118900 Brast02G122400 Brast02G130900 Brast02G135800 Brast02G139100 Brast02G139400 Brast02G140600 Brast02G144100 Brast02G155000 Brast02G156400 Brast02G160000 Brast02G165500 Brast02G178400 Brast02G183500 Brast02G187400 Brast02G206500 Brast02G209800 Brast02G213000 Brast02G218600 Brast02G223500 Brast02G233900 Brast02G236400 Brast02G237100 Brast02G237200 Brast02G243300
Brast02G251600 Brast02G262200 Brast02G269700 Brast02G277200 Brast02G277900 Brast02G280300 Brast02G288100 Brast02G300400 Brast02G304500 Brast02G307900 Brast02G313400 Brast02G321100 Brast02G330100 Brast02G346200 Brast02G352900 Brast02G353300 Brast02G358500 Brast02G364500 Brast02G374500 Brast02G375300 Brast02G383800 Brast02G386100 Brast02G389300 Brast02G390500 Brast03G002100
Brast03G002200 Brast03G003200 Brast03G004000 Brast03G014600 Brast03G022400 Brast03G032000 Brast03G034000 Brast03G034200 Brast03G034900 Brast03G035300 Brast03G037200 Brast03G037400 Brast03G039900 Brast03G049700 Brast03G051100 Brast03G055900 Brast03G060500 Brast03G070000 Brast03G072400 Brast03G074700 Brast03G078200 Brast03G078800 Brast03G082900 Brast03G085600 Brast03G094500
Brast03G097900 Brast03G098400 Brast03G098500 Brast03G103200 Brast03G104100 Brast03G109800 Brast03G117300 Brast03G121600 Brast03G124600 Brast03G127700 Brast03G146400 Brast03G152200 Brast03G156700 Brast03G156900 Brast03G164700 Brast03G165800 Brast03G174200 Brast03G179500 Brast03G184100 Brast03G187100 Brast03G193900 Brast03G194900 Brast03G200400 Brast03G203100 Brast03G203200
Brast03G206400 Brast03G207600 Brast03G209400 Brast03G215400 Brast03G221200 Brast03G221400 Brast03G224000 Brast03G229300 Brast03G230800 Brast03G232500 Brast03G235500 Brast03G240200 Brast03G242800 Brast03G255600 Brast03G265400 Brast03G268000 Brast03G283100 Brast03G291600 Brast03G304800 Brast03G304900 Brast03G312000 Brast03G312100 Brast04G024600 Brast04G025200 Brast04G026900
Brast04G030300 Brast04G038100 Brast04G040100 Brast04G051300 Brast04G052100 Brast04G067000 Brast04G075400 Brast04G086300 Brast04G118900 Brast04G127600 Brast04G131800 Brast04G131900 Brast04G136700 Brast04G139000 Brast04G148400 Brast04G149900 Brast04G150400 Brast04G162300 Brast04G162500 Brast04G174700 Brast04G175100 Brast04G176100 Brast04G176500 Brast04G191800 Brast04G197300
Brast04G205700 Brast04G206800 Brast04G215900 Brast04G217900 Brast04G221600 Brast04G226700 Brast04G238000 Brast04G250700 Brast04G260800 Brast04G265900 Brast04G269600 Brast04G274600 Brast04G276600 Brast04G277600 Brast04G279900 Brast04G291700 Brast04G297600 Brast04G299400 Brast04G300200 Brast04G308000 Brast04G310000 Brast04G310900 Brast04G316500 Brast04G321100 Brast04G322500
Brast04G324200 Brast04G324400 Brast04G324500 Brast04G330300 Brast04G331900 Brast04G337500 Brast04G338400 Brast04G340500 Brast05G020800 Brast05G034700 Brast05G040100 Brast05G045700 Brast05G047700 Brast05G048100 Brast05G059300 Brast05G066800 Brast05G068000 Brast05G070300 Brast05G075900 Brast05G087900 Brast05G090200 Brast05G092300 Brast05G092500 Brast05G093500 Brast05G096500
Brast05G096700 Brast05G104200 Brast05G104800 Brast05G115400 Brast05G119300 Brast05G121900 Brast05G124200 Brast05G134800 Brast05G138300 Brast05G141300 Brast05G145400 Brast05G152200 Brast05G174700 Brast05G176600 Brast05G179200 Brast05G201600 Brast05G201800 Brast05G205000 Brast05G206200 Brast05G208200 Brast05G209400 Brast05G211100 Brast05G211300 Brast05G220200 Brast05G223100
Brast05G224100 Brast05G225300 Brast05G225700 Brast05G227000 Brast05G229900 Brast05G234000 Brast05G235100 Brast05G241900 Brast05G248600 Brast05G250700 Brast05G255000 Brast05G259600 Brast05G259700 Brast05G265800 Brast05G268100 Brast05G273800 Brast05G287600 Brast05G293900 Brast05G299900 Brast06G002900 Brast06G033900 Brast06G036400 Brast06G037900 Brast06G039800 Brast06G047800
Brast06G049900 Brast06G052700 Brast06G054900 Brast06G057400 Brast06G059100 Brast06G061900 Brast06G070500 Brast06G073700 Brast06G073800 Brast06G078200 Brast06G081400 Brast06G089000 Brast06G096900 Brast06G098000 Brast06G099900 Brast06G101800 Brast06G103300 Brast06G112700 Brast06G115400 Brast06G116100 Brast06G116300 Brast06G116800 Brast06G116900 Brast06G120400 Brast06G130400
Brast06G139600 Brast06G143100 Brast06G145900 Brast06G150200 Brast06G152900 Brast06G154700 Brast06G174300 Brast06G176800 Brast06G177700 Brast06G180000 Brast06G187100 Brast06G188800 Brast06G193300 Brast06G193900 Brast06G194800 Brast06G196800 Brast06G200800 Brast06G202700 Brast06G208400 Brast06G208500 Brast06G212900 Brast06G218400 Brast06G223200 Brast06G231200 Brast06G234000
Brast06G235300 Brast06G235700 Brast06G235800 Brast06G242700 Brast07G002300 Brast07G002800 Brast07G004100 Brast07G006800 Brast07G009000 Brast07G024400 Brast07G024700 Brast07G038800 Brast07G040000 Brast07G050600 Brast07G052000 Brast07G059600 Brast07G061700 Brast07G062000 Brast07G065000 Brast07G070100 Brast07G070900 Brast07G074900 Brast07G083300 Brast07G084400 Brast07G085300
Brast07G085800 Brast07G113300 Brast07G113400 Brast07G119200 Brast07G119300 Brast07G127300 Brast07G127700 Brast07G133800 Brast07G137000 Brast07G139500 Brast07G146900 Brast07G149000 Brast07G151300 Brast07G155500 Brast07G159800 Brast07G164300 Brast07G165000 Brast07G168300 Brast07G170200 Brast07G173700 Brast07G174000 Brast07G179100 Brast07G179200 Brast07G180400 Brast07G181500
Brast07G182100 Brast07G200200 Brast07G203800 Brast07G206500 Brast07G209900 Brast07G215700 Brast07G217400 Brast07G218200 Brast07G230900 Brast07G232900 Brast07G233400 Brast07G235700 Brast07G240800 Brast07G244700 Brast08G006800 Brast08G007200 Brast08G009800 Brast08G014300 Brast08G024600 Brast08G032000 Brast08G033200 Brast08G035900 Brast08G038100 Brast08G042200 Brast08G059600
Brast08G070200 Brast08G070800 Brast08G082800 Brast08G096200 Brast08G098500 Brast08G100100 Brast08G107100 Brast08G110000 Brast08G114500 Brast08G119600 Brast08G119700 Brast08G122100 Brast08G123000 Brast08G142500 Brast08G148200 Brast08G151500 Brast08G152900 Brast08G163700 Brast08G165200 Brast08G179000 Brast08G183300 Brast08G190900 Brast08G196600 Brast08G196900 Brast08G203400
Brast08G204300 Brast08G204500 Brast08G205000 Brast08G208400 Brast08G221800 Brast08G222000 Brast08G231000 Brast08G242500 Brast08G244200 Brast08G247000 Brast08G250300 Brast09G000600 Brast09G006900 Brast09G014400 Brast09G017700 Brast09G028900 Brast09G030000 Brast09G034300 Brast09G046300 Brast09G049300 Brast09G061600 Brast09G067100 Brast09G068200 Brast09G068300 Brast09G068900
Brast09G069900 Brast09G073000 Brast09G073900 Brast09G076300 Brast09G083900 Brast09G096000 Brast09G100100 Brast09G100900 Brast09G102500 Brast09G107500 Brast09G110300 Brast09G111300 Brast09G121000 Brast09G124100 Brast09G154000 Brast09G155600 Brast09G160700 Brast09G165100 Brast09G168100 Brast09G172200 Brast09G172300 Brast09G174000 Brast09G177600 Brast09G177700 Brast09G184500
Brast09G185900 Brast09G198500 Brast09G198600 Brast09G208900 Brast09G219000 Brast09G219200 Brast09G233400 Brast09G236900 Brast09G237700 Brast09G241900 Brast09G245500 Brast09G245700 Brast09G249800 Brast09G261700 Brast09G261800 Brast09G261900 Brast09G262400 Brast09G262600 Brast09G264200 Brast09G264300 Brast09G269400 Brast10G017300 Brast10G019200 Brast10G021700 Brast10G022800
Brast10G045600 Brast10G046300 Brast10G053100 Brast10G054900 Brast10G064400 Brast10G065000 Brast10G065400 Brast10G067100 Brast10G075500 Brast10G079000 Brast10G082600 Brast10G082800 Brast10G085500 Brast10G089500 Brast10G091300 Brast10G096200 Brast10G107700 Brast10G108400 Brast10G116200 Brast10G124000 Brast10G130700 Brast10G131600 Brast10G132400 Brast10G139400 Brast10G141000
Brast10G142600 Brast10G143300 Brast10G143700 Brast10G145700 Brast10G147800 Brast10G153700 Brast10G157000 Brast10G162000 Brast10G170400 Brast10G170700 Brast10G173400 Brast10G181100 Brast10G184900 Brast10G185400 Brast10G196300 Brast10G200900 Brast10G201000

Regulon: Brast08G214600 targets
